# Carbohydrate metabolism > nucleotide sugar biosynthesis > UDP-D-galacturonic acid biosynthesis > UDP-D-glucuronic acid 4-epimerase

Organism: Elaeis guineensis
Source: MapMan bin assignment (PLAZA 5.0)

Genes assigned to this bin (5):
p5.00_sc00019_p0129, p5.00_sc00042_p0018, p5.00_sc00228_p0012, p5.00_sc00307_p0007, p5.00_sc01416_p0002

Identifier: 3.13.4.1
Parent bin: Carbohydrate metabolism > nucleotide sugar biosynthesis > UDP-D-galacturonic acid biosynthesis
